Pathway: Caprolactam degradation - Pseudonocardia petroleophila
KEGG pathway ppel00930
Organism: Pseudonocardia petroleophila (Prokaryotes > Bacteria > Actinomycetota > Pseudonocardia)
Projected from a reference pathway through KEGG orthologs, so not all of it need apply to this organism.
Class: Metabolism > Xenobiotics biodegradation and metabolism

## Reactions
- Cyclohexanone => epsilon-Caprolactone. Cyclohexanone + Oxygen + NADPH + H+ <=> epsilon-Caprolactone + NADP+ + H2O (R02231, EC 1.14.13.22). Catalysed by cyclohexanone monooxygenase: H6H00_18935, H6H00_19430.
- epsilon-Caprolactone => 6-Hydroxyhexanoic acid. epsilon-Caprolactone + H2O <=> 6-Hydroxyhexanoic acid (R03751, EC 3.1.1.83). Catalysed by epsilon-lactone hydrolase: H6H00_18840, H6H00_19435, H6H00_19590.
- Adipyl-CoA => 5-Carboxy-2-pentenoyl-CoA. Adipyl-CoA + FAD <=> 5-Carboxy-2-pentenoyl-CoA + FADH2 (R06943, EC 1.3.99.-). Catalysed by acyl-CoA dehydrogenase: H6H00_08500, H6H00_17745, H6H00_19415.
- 5-Carboxy-2-pentenoyl-CoA => (3S)-3-Hydroxyadipyl-CoA. 5-Carboxy-2-pentenoyl-CoA + H2O <=> (3S)-3-Hydroxyadipyl-CoA (R06942, EC 4.2.1.17). Catalysed by enoyl-CoA hydratase: H6H00_11735, H6H00_14235, H6H00_20220, H6H00_19090; 3-hydroxyacyl-CoA dehydrogenase / enoyl-CoA hydratase / 3-hydroxybutyryl-CoA epimerase: H6H00_05035.
- (3S)-3-Hydroxyadipyl-CoA => 3-Oxoadipyl-CoA. (3S)-3-Hydroxyadipyl-CoA + NAD+ <=> 3-Oxoadipyl-CoA + NADH + H+ (R06941, EC 1.1.1.35). Catalysed by 3-hydroxyacyl-CoA dehydrogenase / enoyl-CoA hydratase / 3-hydroxybutyryl-CoA epimerase: H6H00_05035.
- Cyclohexane => Cyclohexanol. Cyclohexane + Oxygen + NADH + H+ <=> Cyclohexanol + NAD+ + H2O (R06945, EC 1.14.15.3). Catalysed by alkane 1-monooxygenase: H6H00_17255.
